Organism: Fusarium vanettenii 77-13-4. Proteins placed by automatic annotation (unreviewed entries).

Sub-pathway: AMP from IMP
Step 2 of 2: adenylosuccinate lyase (EC 4.3.2.2). Genes: NECHADRAFT_43521 (C7Z8U2)
  (2S)-2-[5-amino-1-(5-phospho-beta-D-ribosyl)imidazole-4-carboxamido]succinate = 5-amino-1-(5-phospho-beta-D-ribosyl)imidazole-4-carboxamide + fumarate [RHEA:23920]
  N(6)-(1,2-dicarboxyethyl)-AMP = fumarate + AMP [RHEA:16853]

Pathway: AMP biosynthesis via de novo pathway (purine metabolism) in Fusarium vanettenii 77-13-4.
